A KEGG organism pathway
Organism: Nitrincola iocasae (Prokaryotes > Bacteria > other Gammaproteobacteria > Nitrincola)
Projected from a reference pathway through KEGG orthologs, so not all of it need apply to this organism.

## Reaction sequence 1
1. Acetyl-[acyl-carrier protein] + Malonyl-[acyl-carrier protein] => Acetoacetyl-[acp]. Acetyl-[acyl-carrier protein] + Malonyl-[acyl-carrier protein] <=> Acetoacetyl-[acp] + CO2 + Acyl-carrier protein (R04355, EC 2.3.1.179, 2.3.1.41). Catalysed by 3-oxoacyl-[acyl-carrier-protein] synthase I: fabB (F5I99_01780); 3-oxoacyl-[acyl-carrier-protein] synthase II: fabF (F5I99_08705).
2. Acetoacetyl-[acp] <=> (3R)-3-Hydroxybutanoyl-[acyl-carrier protein]. (3R)-3-Hydroxybutanoyl-[acyl-carrier protein] + NADP+ <=> Acetoacetyl-[acp] + NADPH + H+ (R04533, EC 1.1.1.100). Catalysed by 3-oxoacyl-[acyl-carrier protein] reductase: F5I99_07940, fabG (F5I99_08695), F5I99_13660.
3. (3R)-3-Hydroxybutanoyl-[acyl-carrier protein] <=> But-2-enoyl-[acyl-carrier protein]. (3R)-3-Hydroxybutanoyl-[acyl-carrier protein] <=> But-2-enoyl-[acyl-carrier protein] + H2O (R04428, EC 4.2.1.59). Catalysed by 3-hydroxyacyl-[acyl-carrier protein] dehydratase / trans-2-decenoyl-[acyl-carrier protein] isomerase: fabA (F5I99_01785); 3-hydroxyacyl-[acyl-carrier-protein] dehydratase: fabZ (F5I99_15060).
4. But-2-enoyl-[acyl-carrier protein] <=> Butyryl-[acp]. Butyryl-[acp] + NAD+ <=> But-2-enoyl-[acyl-carrier protein] + NADH + H+ (R04429, EC 1.3.1.9). Catalysed by enoyl-[acyl-carrier protein] reductase / trans-2-enoyl-CoA reductase (NAD+): F5I99_05490.
5. Butyryl-[acp] + Malonyl-[acyl-carrier protein] => 3-Oxohexanoyl-[acp]. Butyryl-[acp] + Malonyl-[acyl-carrier protein] <=> 3-Oxohexanoyl-[acp] + CO2 + Acyl-carrier protein (R04952, EC 2.3.1.179, 2.3.1.41). Catalysed by 3-oxoacyl-[acyl-carrier-protein] synthase I: fabB; 3-oxoacyl-[acyl-carrier-protein] synthase II: fabF.
6. 3-Oxohexanoyl-[acp] <=> (3R)-3-Hydroxyhexanoyl-[acyl-carrier protein]. (3R)-3-Hydroxyhexanoyl-[acyl-carrier protein] + NADP+ <=> 3-Oxohexanoyl-[acp] + NADPH + H+ (R04953, EC 1.1.1.100). Catalysed by 3-oxoacyl-[acyl-carrier protein] reductase: F5I99_07940, fabG, F5I99_13660.
7. (3R)-3-Hydroxyhexanoyl-[acyl-carrier protein] <=> trans-Hex-2-enoyl-[acp]. (3R)-3-Hydroxyhexanoyl-[acyl-carrier protein] <=> trans-Hex-2-enoyl-[acp] + H2O (R04954, EC 4.2.1.59). Catalysed by 3-hydroxyacyl-[acyl-carrier protein] dehydratase / trans-2-decenoyl-[acyl-carrier protein] isomerase: fabA; 3-hydroxyacyl-[acyl-carrier-protein] dehydratase: fabZ.
8. trans-Hex-2-enoyl-[acp] <=> Hexanoyl-[acp]. Hexanoyl-[acp] + NAD+ <=> trans-Hex-2-enoyl-[acp] + NADH + H+ (R04955, EC 1.3.1.9). Catalysed by enoyl-[acyl-carrier protein] reductase / trans-2-enoyl-CoA reductase (NAD+): F5I99_05490.
9. Hexanoyl-[acp] + Malonyl-[acyl-carrier protein] => 3-Oxooctanoyl-[acp]. Hexanoyl-[acp] + Malonyl-[acyl-carrier protein] <=> 3-Oxooctanoyl-[acp] + CO2 + Acyl-carrier protein (R04957, EC 2.3.1.179, 2.3.1.41). Catalysed by 3-oxoacyl-[acyl-carrier-protein] synthase I: fabB; 3-oxoacyl-[acyl-carrier-protein] synthase II: fabF.
10. 3-Oxooctanoyl-[acp] <=> (3R)-3-Hydroxyoctanoyl-[acyl-carrier protein]. (3R)-3-Hydroxyoctanoyl-[acyl-carrier protein] + NADP+ <=> 3-Oxooctanoyl-[acp] + NADPH + H+ (R04536, EC 1.1.1.100). Catalysed by 3-oxoacyl-[acyl-carrier protein] reductase: F5I99_07940, fabG, F5I99_13660.
11. (3R)-3-Hydroxyoctanoyl-[acyl-carrier protein] <=> trans-Oct-2-enoyl-[acp]. (3R)-3-Hydroxyoctanoyl-[acyl-carrier protein] <=> trans-Oct-2-enoyl-[acp] + H2O (R04537, EC 4.2.1.59). Catalysed by 3-hydroxyacyl-[acyl-carrier protein] dehydratase / trans-2-decenoyl-[acyl-carrier protein] isomerase: fabA; 3-hydroxyacyl-[acyl-carrier-protein] dehydratase: fabZ.
12. trans-Oct-2-enoyl-[acp] <=> Octanoyl-[acp]. Octanoyl-[acp] + NAD+ <=> trans-Oct-2-enoyl-[acp] + NADH + H+ (R04958, EC 1.3.1.9). Catalysed by enoyl-[acyl-carrier protein] reductase / trans-2-enoyl-CoA reductase (NAD+): F5I99_05490.
13. Octanoyl-[acp] + Malonyl-[acyl-carrier protein] => 3-Oxodecanoyl-[acp]. Octanoyl-[acp] + Malonyl-[acyl-carrier protein] <=> 3-Oxodecanoyl-[acp] + CO2 + Acyl-carrier protein (R04960, EC 2.3.1.179, 2.3.1.41). Catalysed by 3-oxoacyl-[acyl-carrier-protein] synthase I: fabB; 3-oxoacyl-[acyl-carrier-protein] synthase II: fabF.
14. 3-Oxodecanoyl-[acp] <=> (3R)-3-Hydroxydecanoyl-[acyl-carrier protein]. (3R)-3-Hydroxydecanoyl-[acyl-carrier protein] + NADP+ <=> 3-Oxodecanoyl-[acp] + NADPH (R04534, EC 1.1.1.100). Catalysed by 3-oxoacyl-[acyl-carrier protein] reductase: F5I99_07940, fabG, F5I99_13660.
15. (3R)-3-Hydroxydecanoyl-[acyl-carrier protein] <=> trans-Dec-2-enoyl-[acp]. (3R)-3-Hydroxydecanoyl-[acyl-carrier protein] <=> trans-Dec-2-enoyl-[acp] + H2O (R04535, EC 4.2.1.59). Catalysed by 3-hydroxyacyl-[acyl-carrier protein] dehydratase / trans-2-decenoyl-[acyl-carrier protein] isomerase: fabA; 3-hydroxyacyl-[acyl-carrier-protein] dehydratase: fabZ.
16. trans-Dec-2-enoyl-[acp] <=> Decanoyl-[acp]. Decanoyl-[acp] + NAD+ <=> trans-Dec-2-enoyl-[acp] + NADH + H+ (R04961, EC 1.3.1.9). Catalysed by enoyl-[acyl-carrier protein] reductase / trans-2-enoyl-CoA reductase (NAD+): F5I99_05490.
17. Decanoyl-[acp] + Malonyl-[acyl-carrier protein] => 3-Oxododecanoyl-[acp]. Decanoyl-[acp] + Malonyl-[acyl-carrier protein] <=> 3-Oxododecanoyl-[acp] + CO2 + Acyl-carrier protein (R04963, EC 2.3.1.179, 2.3.1.41). Catalysed by 3-oxoacyl-[acyl-carrier-protein] synthase I: fabB; 3-oxoacyl-[acyl-carrier-protein] synthase II: fabF.
18. 3-Oxododecanoyl-[acp] <=> (3R)-3-Hydroxydodecanoyl-[acyl-carrier protein]. (3R)-3-Hydroxydodecanoyl-[acyl-carrier protein] + NADP+ <=> 3-Oxododecanoyl-[acp] + NADPH + H+ (R04964, EC 1.1.1.100). Catalysed by 3-oxoacyl-[acyl-carrier protein] reductase: F5I99_07940, fabG, F5I99_13660.
19. (3R)-3-Hydroxydodecanoyl-[acyl-carrier protein] <=> trans-Dodec-2-enoyl-[acp]. (3R)-3-Hydroxydodecanoyl-[acyl-carrier protein] <=> trans-Dodec-2-enoyl-[acp] + H2O (R04965, EC 4.2.1.59). Catalysed by 3-hydroxyacyl-[acyl-carrier protein] dehydratase / trans-2-decenoyl-[acyl-carrier protein] isomerase: fabA; 3-hydroxyacyl-[acyl-carrier-protein] dehydratase: fabZ.
20. trans-Dodec-2-enoyl-[acp] <=> Dodecanoyl-[acyl-carrier protein]. Dodecanoyl-[acyl-carrier protein] + NAD+ <=> trans-Dodec-2-enoyl-[acp] + NADH + H+ (R04724, EC 1.3.1.9). Catalysed by enoyl-[acyl-carrier protein] reductase / trans-2-enoyl-CoA reductase (NAD+): F5I99_05490.
21. Dodecanoyl-[acyl-carrier protein] + Malonyl-[acyl-carrier protein] => 3-Oxotetradecanoyl-[acp]. Dodecanoyl-[acyl-carrier protein] + Malonyl-[acyl-carrier protein] <=> 3-Oxotetradecanoyl-[acp] + CO2 + Acyl-carrier protein (R04726, EC 2.3.1.179, 2.3.1.41). Catalysed by 3-oxoacyl-[acyl-carrier-protein] synthase I: fabB; 3-oxoacyl-[acyl-carrier-protein] synthase II: fabF.
22. 3-Oxotetradecanoyl-[acp] <=> (3R)-3-Hydroxytetradecanoyl-[acyl-carrier protein]. (3R)-3-Hydroxytetradecanoyl-[acyl-carrier protein] + NADP+ <=> 3-Oxotetradecanoyl-[acp] + NADPH + H+ (R04566, EC 1.1.1.100). Catalysed by 3-oxoacyl-[acyl-carrier protein] reductase: F5I99_07940, fabG, F5I99_13660.
23. (3R)-3-Hydroxytetradecanoyl-[acyl-carrier protein] <=> trans-Tetradec-2-enoyl-[acp]. (3R)-3-Hydroxytetradecanoyl-[acyl-carrier protein] <=> trans-Tetradec-2-enoyl-[acp] + H2O (R04568, EC 4.2.1.59). Catalysed by 3-hydroxyacyl-[acyl-carrier protein] dehydratase / trans-2-decenoyl-[acyl-carrier protein] isomerase: fabA; 3-hydroxyacyl-[acyl-carrier-protein] dehydratase: fabZ.
24. trans-Tetradec-2-enoyl-[acp] <=> Tetradecanoyl-[acp]. Tetradecanoyl-[acp] + NAD+ <=> trans-Tetradec-2-enoyl-[acp] + NADH + H+ (R04966, EC 1.3.1.9). Catalysed by enoyl-[acyl-carrier protein] reductase / trans-2-enoyl-CoA reductase (NAD+): F5I99_05490.
25. Tetradecanoyl-[acp] + Malonyl-[acyl-carrier protein] => 3-Oxohexadecanoyl-[acp]. Tetradecanoyl-[acp] + Malonyl-[acyl-carrier protein] <=> 3-Oxohexadecanoyl-[acp] + CO2 + Acyl-carrier protein (R04968, EC 2.3.1.179, 2.3.1.41). Catalysed by 3-oxoacyl-[acyl-carrier-protein] synthase I: fabB; 3-oxoacyl-[acyl-carrier-protein] synthase II: fabF.
26. 3-Oxohexadecanoyl-[acp] <=> (3R)-3-Hydroxypalmitoyl-[acyl-carrier protein]. (3R)-3-Hydroxypalmitoyl-[acyl-carrier protein] + NADP+ <=> 3-Oxohexadecanoyl-[acp] + NADPH + H+ (R04543, EC 1.1.1.100). Catalysed by 3-oxoacyl-[acyl-carrier protein] reductase: F5I99_07940, fabG, F5I99_13660.
27. (3R)-3-Hydroxypalmitoyl-[acyl-carrier protein] <=> trans-Hexadec-2-enoyl-[acp]. (3R)-3-Hydroxypalmitoyl-[acyl-carrier protein] <=> trans-Hexadec-2-enoyl-[acp] + H2O (R04544, EC 4.2.1.59). Catalysed by 3-hydroxyacyl-[acyl-carrier protein] dehydratase / trans-2-decenoyl-[acyl-carrier protein] isomerase: fabA; 3-hydroxyacyl-[acyl-carrier-protein] dehydratase: fabZ.
28. trans-Hexadec-2-enoyl-[acp] <=> Hexadecanoyl-[acp]. Hexadecanoyl-[acp] + NAD+ <=> trans-Hexadec-2-enoyl-[acp] + NADH + H+ (R04969, EC 1.3.1.9). Catalysed by enoyl-[acyl-carrier protein] reductase / trans-2-enoyl-CoA reductase (NAD+): F5I99_05490.

## Reaction sequence 2 (genes listed for only part of it)
1. Acetyl-CoA <=> Malonyl-CoA. ATP + Acetyl-CoA + HCO3- <=> ADP + Orthophosphate + Malonyl-CoA (R00742, EC 6.4.1.2). Catalysed by acetyl-CoA carboxylase, biotin carboxylase subunit: accC (F5I99_03185); acetyl-CoA carboxylase carboxyl transferase subunit alpha: accA (F5I99_15030); acetyl-CoA carboxylase carboxyl transferase subunit beta: F5I99_10940; acetyl-CoA carboxylase biotin carboxyl carrier protein: F5I99_03190.
2. Malonyl-CoA => Malonyl-[acyl-carrier protein]. Malonyl-CoA + Acyl-carrier protein <=> CoA + Malonyl-[acyl-carrier protein] (R01626, EC 2.3.1.39). Catalysed by [acyl-carrier-protein] S-malonyltransferase: fabD (F5I99_08690).
3. From the substrate of step 1: Acetyl-CoA => Acetyl-[acyl-carrier protein]. Reaction R01624. No gene is listed for this step.
4. Acetyl-[acyl-carrier protein] + Malonyl-[acyl-carrier protein] => Acetoacetyl-[acp]. Reaction R04355 (fabB, fabF), as in step 1 of reaction sequence 1.
  Alternative to steps 3-4: Acetyl-CoA + Malonyl-[acyl-carrier protein] => Acetoacetyl-[acp]. Acetyl-CoA + Malonyl-[acyl-carrier protein] <=> Acetoacetyl-[acp] + CoA + CO2 (R10707, EC 2.3.1.180). Catalysed by acetoacetyl-[acyl-carrier protein] synthase: F5I99_15145.

## Further reactions
  Hexadecanoic acid => Palmitoyl-CoA. ATP + Hexadecanoic acid + CoA <=> AMP + Palmitoyl-CoA + Diphosphate (R01280, EC 6.2.1.3). Catalysed by long-chain-fatty-acid---CoA ligase: F5I99_06140, F5I99_15440.
  Acyl-[acyl-carrier protein] + Malonyl-[acyl-carrier protein] => 3-Oxoacyl-[acyl-carrier protein]. Acyl-[acyl-carrier protein] + Malonyl-[acyl-carrier protein] <=> 3-Oxoacyl-[acyl-carrier protein] + CO2 + Acyl-carrier protein (R02768, EC 2.3.1.179, 2.3.1.41). Catalysed by 3-oxoacyl-[acyl-carrier-protein] synthase I: fabB; 3-oxoacyl-[acyl-carrier-protein] synthase II: fabF.
  3-Oxoacyl-[acyl-carrier protein] <=> (3R)-3-Hydroxyacyl-[acyl-carrier protein]. (3R)-3-Hydroxyacyl-[acyl-carrier protein] + NADP+ <=> 3-Oxoacyl-[acyl-carrier protein] + NADPH + H+ (R02767, EC 1.1.1.100). Catalysed by 3-oxoacyl-[acyl-carrier protein] reductase: F5I99_07940, fabG, F5I99_13660.
  (3R)-3-Hydroxyacyl-[acyl-carrier protein] <=> trans-2,3-Dehydroacyl-[acyl-carrier protein]. (3R)-3-Hydroxyacyl-[acyl-carrier protein] <=> trans-2,3-Dehydroacyl-[acyl-carrier protein] + H2O (R10208, EC 4.2.1.59). Catalysed by 3-hydroxyacyl-[acyl-carrier protein] dehydratase / trans-2-decenoyl-[acyl-carrier protein] isomerase: fabA; 3-hydroxyacyl-[acyl-carrier-protein] dehydratase: fabZ.
  trans-2,3-Dehydroacyl-[acyl-carrier protein] <=> Acyl-[acyl-carrier protein]. Acyl-[acyl-carrier protein] + NAD+ <=> trans-2,3-Dehydroacyl-[acyl-carrier protein] + NADH + H+ (R01403, EC 1.3.1.9). Catalysed by enoyl-[acyl-carrier protein] reductase / trans-2-enoyl-CoA reductase (NAD+): F5I99_05490.
  Hexadecanoyl-[acp] + Malonyl-[acyl-carrier protein] => 3-Oxostearoyl-[acp]. Hexadecanoyl-[acp] + Malonyl-[acyl-carrier protein] <=> 3-Oxostearoyl-[acp] + Acyl-carrier protein + CO2 (R07762, EC 2.3.1.179, 2.3.1.41). Catalysed by 3-oxoacyl-[acyl-carrier-protein] synthase I: fabB; 3-oxoacyl-[acyl-carrier-protein] synthase II: fabF.
  3-Oxostearoyl-[acp] <=> (3R)-3-Hydroxyoctadecanoyl-[acyl-carrier protein]. 3-Oxostearoyl-[acp] + NADPH + H+ <=> (3R)-3-Hydroxyoctadecanoyl-[acyl-carrier protein] + NADP+ (R07763, EC 1.1.1.100). Catalysed by 3-oxoacyl-[acyl-carrier protein] reductase: F5I99_07940, fabG, F5I99_13660.
  (3R)-3-Hydroxyoctadecanoyl-[acyl-carrier protein] <=> (2E)-Octadecenoyl-[acp]. (3R)-3-Hydroxyoctadecanoyl-[acyl-carrier protein] <=> (2E)-Octadecenoyl-[acp] + H2O (R07764, EC 2.3.1.-, 4.2.1.-). Catalysed by 3-hydroxyacyl-[acyl-carrier-protein] dehydratase: fabZ.
  trans-Dec-2-enoyl-[acp] <=> cis-Dec-3-enoyl-[acp] (R07639, EC 5.3.3.14). Catalysed by 3-hydroxyacyl-[acyl-carrier protein] dehydratase / trans-2-decenoyl-[acyl-carrier protein] isomerase: fabA.
  Long-chain fatty acid => Long-chain acyl-CoA. ATP + Long-chain fatty acid + CoA <=> AMP + Diphosphate + Long-chain acyl-CoA (R00390, EC 6.2.1.3). Catalysed by long-chain-fatty-acid---CoA ligase: F5I99_06140, F5I99_15440.

## Other genes on the map
  acpP (F5I99_08700): acyl carrier protein [K02078]

## Compounds on the reference map, across all species
Acetyl-CoA; Malonyl-CoA; Palmitoyl-CoA; Acyl-[acyl-carrier protein]; Acyl-carrier protein; Hexadecanoic acid; Malonate; Long-chain fatty acid; 3-Oxoacyl-[acyl-carrier protein]; trans-2,3-Dehydroacyl-[acyl-carrier protein]; (9Z)-Octadecenoic acid; Oleoyl-[acyl-carrier protein]; Malonyl-[acyl-carrier protein]; (3R)-3-Hydroxyacyl-[acyl-carrier protein]; Octadecanoic acid; Decanoic acid; Dodecanoic acid; Long-chain acyl-CoA; Acetyl-[acyl-carrier protein]; Octadecanoyl-[acyl-carrier protein]; cis-Dec-3-enoyl-[acp]; But-2-enoyl-[acyl-carrier protein]; (3R)-3-Hydroxybutanoyl-[acyl-carrier protein]; (3R)-3-Hydroxydecanoyl-[acyl-carrier protein]; (3R)-3-Hydroxyoctanoyl-[acyl-carrier protein]; (3R)-3-Hydroxypalmitoyl-[acyl-carrier protein]; (3R)-3-Hydroxytetradecanoyl-[acyl-carrier protein]; Dodecanoyl-[acyl-carrier protein]; Acetoacetyl-[acp]; Butyryl-[acp]; 3-Oxohexanoyl-[acp]; (3R)-3-Hydroxyhexanoyl-[acyl-carrier protein]; trans-Hex-2-enoyl-[acp]; Hexanoyl-[acp]; 3-Oxooctanoyl-[acp]; trans-Oct-2-enoyl-[acp]; Octanoyl-[acp]; 3-Oxodecanoyl-[acp]; trans-Dec-2-enoyl-[acp]; Decanoyl-[acp]; 3-Oxododecanoyl-[acp]; (3R)-3-Hydroxydodecanoyl-[acyl-carrier protein]; trans-Dodec-2-enoyl-[acp]; 3-Oxotetradecanoyl-[acp]; trans-Tetradec-2-enoyl-[acp]; Tetradecanoyl-[acp]; 3-Oxohexadecanoyl-[acp]; trans-Hexadec-2-enoyl-[acp]; Hexadecanoyl-[acp]; Octanoic acid; Tetradecanoic acid; (9Z)-Hexadecenoic acid; 3-Oxostearoyl-[acp]; (3R)-3-Hydroxyoctadecanoyl-[acyl-carrier protein]; (2E)-Octadecenoyl-[acp]; Hexadecenoyl-[acyl-carrier protein]; Long-chain acyl-[acyl-carrier protein]; n-7 Unsaturated acyl-[acyl-carrier protein]

Name of this pathway: Fatty acid biosynthesis - Nitrincola iocasae
KEGG pathway nik00061
Class: Metabolism > Lipid metabolism

## Modules complete in this genome
  beta-Oxidation, acyl-CoA synthesis (M00086)
  Fatty acid biosynthesis, initiation (M00082)
  Fatty acid biosynthesis, elongation (M00083)

## Related pathways
  Citrate cycle (TCA cycle); Fatty acid degradation; Mycolic acid biosynthesis; beta-Alanine metabolism; Glycerolipid metabolism; Glycerophospholipid metabolism; Pyruvate metabolism; Lipoic acid metabolism
